RNA processing > RNA modification > mRNA polyadenylation
Spirodela polyrhiza, MapMan bin assignment (MapMan store resource 545)

Identifier: 16.2.2
Parent bin: RNA processing > RNA modification
Child terms with annotated genes: RNA processing > RNA modification > mRNA polyadenylation > poly(A) RNA polymerase activity (5); RNA processing > RNA modification > mRNA polyadenylation > Cleavage and Polyadenylation Specificity Factor (CPSF) complex (10); RNA processing > RNA modification > mRNA polyadenylation > Cleavage Stimulatory Factor (CstF) complex (3); RNA processing > RNA modification > mRNA polyadenylation > Cleavage Factor I (CF-Im) complex (3); RNA processing > RNA modification > mRNA polyadenylation > Cleavage Factor II (CF-IIm) complex (3)

RNA processing > RNA modification > mRNA polyadenylation > poly(A) RNA polymerase activity (5):
- spipo3g0077700
- spipo11g0013600
- spipo19g0023200
- spipo14g0015800
- spipo2g0045600

RNA processing > RNA modification > mRNA polyadenylation > Cleavage and Polyadenylation Specificity Factor (CPSF) complex (10):
spipo0g0102800 spipo15g0011700 spipo1g0093900 spipo22g0004900 spipo22g0014300 spipo29g0018100 spipo3g0050100 spipo3g0093500 spipo5g0051500 spipo8g0026400

RNA processing > RNA modification > mRNA polyadenylation > Cleavage Stimulatory Factor (CstF) complex (3):
- spipo3g0019300
- spipo2g0083400
- spipo7g0042300

RNA processing > RNA modification > mRNA polyadenylation > Cleavage Factor I (CF-Im) complex (3):
- spipo11g0052900
- spipo17g0042700
- spipo14g0009400

RNA processing > RNA modification > mRNA polyadenylation > Cleavage Factor II (CF-IIm) complex (3):
- spipo10g0049000
- spipo13g0001300
- spipo1g0121200
